L-proline degradation into L-glutamate in Aquamicrobium aerolatum DSM 21857

Class: Amino-acid degradation. Proteins placed by automatic annotation (unreviewed entries).

Sub-pathway: L-glutamate from L-proline
Step 2 of 2: L-glutamate gamma-semialdehyde dehydrogenase (EC 1.2.1.88); proline dehydrogenase (EC 1.5.5.2). Genes: SAMN03080618_02686 (A0A1I3QI65)
  L-glutamate 5-semialdehyde + NAD(+) + H2O = L-glutamate + NADH + 2 H(+) [RHEA:30235]
  L-proline + a quinone = (S)-1-pyrroline-5-carboxylate + a quinol + H(+) [RHEA:23784]
